Organism: Marinomonas hwangdonensis. Proteins placed by automatic annotation (unreviewed entries).

Sub-pathway: alpha-ribazole from 5,6-dimethylbenzimidazole
Step 1 of 2: nicotinate-nucleotide--dimethylbenzimidazole phosphoribosyltransferase (EC 2.4.2.21). Genes: cobT (EBI00_01590, A0A3M8Q9R6)
  5,6-dimethylbenzimidazole + nicotinate beta-D-ribonucleotide = alpha-ribazole 5'-phosphate + nicotinate + H(+) [RHEA:11196]

Pathway: alpha-ribazole biosynthesis (nucleoside biosynthesis) in Marinomonas hwangdonensis.
